Organism: endosymbiont of unidentified scaly snail isolate Monju, genome GCF_000801295.1 (Gammaproteobacteria); 8 of 16 orthologous groups of one pathway present.

- RpoA, DNA-directed RNA polymerase, alpha subunit/40 kD subunit (COG0202): EBS_RS01095 (WP_043106914.1, 335 aa)
- RpoB, DNA-directed RNA polymerase, beta subunit/140 kD subunit (COG0085): EBS_RS00935 (WP_043106876.1, 1381 aa)
- RpoC, DNA-directed RNA polymerase, beta' subunit/160 kD subunit (COG0086): EBS_RS00940 (WP_043106877.1, 1400 aa)
- RpoD, DNA-directed RNA polymerase, sigma subunit (sigma70/sigma32) (COG0568): EBS_RS01405 (WP_043106967.1, 291 aa), EBS_RS02740 (WP_043107196.1, 597 aa), EBS_RS06545 (WP_043107884.1, 335 aa)
- RpoE, DNA-directed RNA polymerase specialized sigma subunit, sigma24 family (COG1595): EBS_RS06190 (WP_043107805.1, 193 aa), EBS_RS10855 (WP_231892806.1, 185 aa), EBS_RS11245 (WP_043108757.1, 156 aa), EBS_RS12060 (WP_052199572.1, 189 aa), EBS_RS12095 (WP_043108909.1, 169 aa)
- RpoN, DNA-directed RNA polymerase specialized sigma subunit, sigma54 homolog (COG1508): EBS_RS11690 (WP_043108847.1, 486 aa)
- RpoZ, DNA-directed RNA polymerase, subunit K/omega (COG1758): EBS_RS10745 (WP_043108656.1, 95 aa)
- FliA, DNA-directed RNA polymerase specialized sigma subunit (COG1191): EBS_RS08950 (WP_043108330.1, 253 aa)
Not found in this genome: RpoE (COG3343), RpoEps (COG5503), RpoF (COG1460), RPB5 (COG2012), RPB7 (COG1095), RPB9 (COG1594), RPB11 (COG1761), RPC10 (COG1996)

Pathway or system: RNA polymerase.
